Organism: Wolbachia pipientis. Proteins placed by automatic annotation (unreviewed entries).

Sub-pathway: 7,8-dihydrofolate from 2-amino-4-hydroxy-6-hydroxymethyl-7,8-dihydropteridine diphosphate and 4-aminobenzoate
Step 2 of 2: tetrahydrofolate synthase (EC 6.3.2.17). Genes: BIY23_00280 (A0A1E7QKC4)
  (6S)-5,6,7,8-tetrahydrofolyl-(gamma-L-Glu)(n) + L-glutamate + ATP = (6S)-5,6,7,8-tetrahydrofolyl-(gamma-L-Glu)(n+1) + ADP + phosphate + H(+) [RHEA:10580]

Pathway: tetrahydrofolate biosynthesis (cofactor biosynthesis) in Wolbachia pipientis.
